Pathway: Sulfur relay system - Nocardia yunnanensis
KEGG pathway nyu04122
Organism: Nocardia yunnanensis (Prokaryotes > Bacteria > Actinomycetota > Nocardia)
The steps and any description are KEGG's general ones. This genome's genes are matched to them by orthology.
Class: Genetic Information Processing > Folding, sorting and degradation

Ubiquitin and ubiquitin-like proteins (Ubls) are signalling messengers that control many cellular functions, such as cell proliferation, apoptosis, and DNA repair. It is suggested that Ub-protein modification evolved from prokaryotic sulfurtransfer systems. Molybdenum cofactor (Moco) and thiamin are sulfur-containing cofactors whose biosynthesis includes a key sulfur transfer step that uses unique sulfur carrier proteins, MoaD and ThiS. Ubiquitin, MoaD, and ThiS are all structurally related proteins whose C-termini are activated through adenylation by homologous E1-like enzymes. s2T biosynthesis may share similar chemistry with Moco and thiamin synthesis. In Saccharomyces cerevisiae, Urm1 and Uba4 function as part of a ubl protein conjugation system, though they have sequence homology to bacterial sulfur-transfer enzymes and the ability to function in sulfur transfer.

Interactions and regulation (reference wiring, genes placed by orthology)
D7D52_02425 [iscS]/D7D52_08920 [iscS] activates D7D52_05085 [TST]/D7D52_15225 [TST]/D7D52_15440 [TST].
D7D52_09215 [moaD]/D7D52_11170 [moaD] binds moeZ.
D7D52_09215 [moaD]/D7D52_11170 [moaD] activates D7D52_09235 [MOCS2B].
D7D52_02425 [iscS]/D7D52_08920 [iscS] activates moeZ.

Genes
D7D52_02425: aminotransferase class V-fold PLP-dependent enzyme [K04487; EC 2.8.1.7]
D7D52_08920: cysteine desulfurase [K04487; EC 2.8.1.7]
D7D52_05085: sulfurtransferase [K01011; EC 2.8.1.1, 2.8.1.2]
D7D52_15225: sulfurtransferase [K01011; EC 2.8.1.1, 2.8.1.2]
D7D52_15440: sulfurtransferase [K01011; EC 2.8.1.1, 2.8.1.2]
mnmA (D7D52_08915): tRNA 2-thiouridine(34) synthase MnmA [K00566; EC 2.8.1.13]
D7D52_09235: molybdenum cofactor biosynthesis protein MoaE [K03635; EC 2.8.1.12]
moaA (D7D52_09220): GTP 3',8-cyclase MoaA [K03639; EC 4.1.99.22]
D7D52_09215: MoaD/ThiS family protein [K03636]
D7D52_11170: MoaD/ThiS family protein [K03636]
moeZ (D7D52_00390): adenylyltransferase/sulfurtransferase MoeZ [K21147; EC 2.7.7.80, 2.7.7.-, 2.8.1.11, 2.8.1.-]
D7D52_09230: bifunctional molybdenum cofactor biosynthesis protein MoaC/MoaB [K03637; EC 4.6.1.17]
thiS (D7D52_29140): sulfur carrier protein ThiS [K03154]
D7D52_11165: cysteine synthase [K21148; EC 2.5.1.113]
D7D52_11175: M67 family peptidase [K21140; EC 3.13.1.6]
